Plastid glycolysis

Organism: Citrus sinensis
Source: Plant Reactome R-CSI-1119424; GO: glycolytic process (GO:0006096)

Inferred computationally, by protein orthology, from the curated rice pathway; names of forms and residue numbers follow that pathway's proteins.

Parent pathway: Carbohydrate metabolism

Steps, following the curated links (steps without a link are placed after those that make their inputs):

Step 1: dihydroxyacetone phosphate <=> D-glyceraldehyde 3-phosphate [plastid]
Inputs: DHAP
Outputs: GA3P
Compartment: plastid stroma
Catalyst: Homologues of triosephosphate isomerase (LOC_OS09G36450.1), triose-phosphate isomerase activity (EC 5.3.1.1)
Where:
  DHAP = glycerone phosphate(2-)
  GA3P = D-glyceraldehyde 3-phosphate(2-)
  Homologues of triosephosphate isomerase (LOC_OS09G36450.1) = any of orange1.1g024925m, orange1.1g025540m, orange1.1g026522m, orange1.1g039862m, orange1.1g026249m
Followed by: step 2

Step 2: D-glyceraldehyde 3-phosphate + NADP+ + orthophosphate <=> 1,3-bisphospho-D-glycerate + NADPH + H+ [plastid]
Inputs: GA3P + NADP+ + Pi
Outputs: 1,3-Bisphospho-D-glycerate + NADPH + H+
Compartment: plastid stroma
Catalyst: GAPDH complex, glyceraldehyde-3-phosphate dehydrogenase (NADP+) (phosphorylating) activity (EC 1.2.1.13)
Where:
  1,3-Bisphospho-D-glycerate = 3-phosphonato-D-glyceroyl phosphate(4-)
  GAPDH complex = complex of 2 Homologues of GAPA (LOC_OS04G38600.1), 2 Homologues of GAPB (LOC_Os03g03720)
  Homologues of GAPA (LOC_OS04G38600.1) = any of orange1.1g014890m, orange1.1g013492m, orange1.1g015637m
  Homologues of GAPB (LOC_Os03g03720) = any of orange1.1g012940m, orange1.1g022704m, orange1.1g015291m

Step 3: alpha-D-glucose + ATP => alpha-D-glucose 6-phosphate + ADP [plastid]
Inputs: Glc + ATP
Outputs: Glc6P + ADP
Compartment: plastid stroma
Catalyst: orange1.1g011283m, hexokinase activity (EC 2.7.1.1)
Where:
  Glc = alpha-D-glucose
  Glc6P = alpha-D-glucose 6-phosphate(2-)

Members (12): orange1.1g011283m, orange1.1g012940m, orange1.1g013492m, orange1.1g014890m, orange1.1g015291m, orange1.1g015637m, orange1.1g022704m, orange1.1g024925m, orange1.1g025540m, orange1.1g026249m, orange1.1g026522m, orange1.1g039862m